A KEGG organism pathway
Organism: Pantherophis guttatus (corn snake) (Eukaryotes > Animals > Reptiles > Squamata)
Derived from the reference map by orthology, which does not show that the pathway is active here.

[Genes]
* NEU1 (117667859): sialidase-1 [K01186; EC 3.2.1.18]
* MAN2C1 (117661033): alpha-mannosidase 2C1 [K01191; EC 3.2.1.24]
* MANBA (117679891): beta-mannosidase [K01192; EC 3.2.1.25]
* 117658845: LOW QUALITY PROTEIN: lysosomal acid glucosylceramidase-like [K01201; EC 3.2.1.45]
* 117658849: LOW QUALITY PROTEIN: lysosomal acid glucosylceramidase-like [K01201; EC 3.2.1.45]
* 117658868: lysosomal acid glucosylceramidase-like [K01201; EC 3.2.1.45]
* 132709971: LOW QUALITY PROTEIN: lysosomal acid glucosylceramidase-like [K01201; EC 3.2.1.45]
* FUCA1 (117663352): tissue alpha-L-fucosidase isoform X1 [K01206; EC 3.2.1.51]
* FUCA2 (117666333): plasma alpha-L-fucosidase [K01206; EC 3.2.1.51]
* ENGASE (117663012): cytosolic endo-beta-N-acetylglucosaminidase isoform X1 [K01227; EC 3.2.1.96]
* AGA (117680141): N(4)-(beta-N-acetylglucosaminyl)-L-asparaginase [K01444; EC 3.5.1.26]
* GLB1 (117656119): beta-galactosidase isoform X1 [K12309; EC 3.2.1.23]
* 132710262: beta-galactosidase-like isoform X1 [K12309; EC 3.2.1.23]
* MAN2B1 (117658791): lysosomal alpha-mannosidase [K12311; EC 3.2.1.24]
* NEU3 (117676418): sialidase-3-like [K12357; EC 3.2.1.18]
* NEU4 (117678449): sialidase-4 [K12357; EC 3.2.1.18]
* HEXA (117674533): beta-hexosaminidase subunit alpha [K12373; EC 3.2.1.52]
* HEXB (117679308): beta-hexosaminidase subunit beta [K12373; EC 3.2.1.52]
* HEXD (117660445): hexosaminidase D isoform X1 [K14459; EC 3.2.1.52]
* 117667384: hexosaminidase D-like isoform X1 [K14459; EC 3.2.1.52]
* GBA2 (117679719): non-lysosomal glucosylceramidase [K17108; EC 3.2.1.45]

Name of this pathway: Other glycan degradation - Pantherophis guttatus (corn snake)
KEGG pathway pgut00511
Class: Metabolism > Glycan biosynthesis and metabolism
